Protein sumoylation in Leucopsar rothschildi

Class: Protein modification. Proteins placed by automatic annotation (unreviewed entries).

Other members. Genes: Pias2 (LEUROT_R01870, A0A7K8DWP1), Uba2_0 (LEUROT_R03071, A0A7K8E193), Nsmce2 (LEUROT_R10511, A0A7K8EB29)
